Novobiocin biosynthesis - Pseudomonas asiatica
KEGG pathway pasi00401
Organism: Pseudomonas asiatica (Prokaryotes > Bacteria > other Gammaproteobacteria > Pseudomonas)
Projected from a reference pathway through KEGG orthologs, so not all of it need apply to this organism.
Only part of this genome's gene assignments is listed here.
Class: Metabolism > Biosynthesis of other secondary metabolites

[Reactions]
  L-Tyrosine <=> 3-(4-Hydroxyphenyl)pyruvate. L-Tyrosine + 2-Oxoglutarate <=> 3-(4-Hydroxyphenyl)pyruvate + L-Glutamate (R00734, EC 2.6.1.57, 2.6.1.9). Catalysed by histidinol-phosphate aminotransferase: hisC (LG197_10175); aromatic-amino-acid transaminase: LG197_12760, LG197_21015.
  Prephenate => 3-(4-Hydroxyphenyl)pyruvate. Prephenate + NAD+ <=> 3-(4-Hydroxyphenyl)pyruvate + CO2 + NADH + H+ (R01728, EC 1.3.1.12). Catalysed by cyclohexadieny/prephenate dehydrogenase / 3-phosphoshikimate 1-carboxyvinyltransferase: LG197_11955.
